Photosynthesis > photophosphorylation > photosystem II > repair and reassembly cycle > assembly factor (MET1)
Vaccinium macrocarpon, MapMan bin assignment (PLAZA 5.0)

Identifier: 1.1.1.4.7
Parent bin: Photosynthesis > photophosphorylation > photosystem II > repair and reassembly cycle

Genes assigned to this bin (3):
- vmacro04262
- vmacro17045
- vmacro23200
